Pathway: O-Antigen nucleotide sugar biosynthesis - Paraburkholderia phenoliruptrix
KEGG pathway bpx00541
Organism: Paraburkholderia phenoliruptrix (Prokaryotes > Bacteria > Betaproteobacteria > Paraburkholderia)
Derived from the reference map by orthology, which does not show that the pathway is active here.
Class: Metabolism > Glycan biosynthesis and metabolism

The O-antigen is a repetitive glycan polymer with a repeat unit of two to six sugar residues, and comprises the outermost and immunogenic domain of the lipopolysaccharide (map00540). Most of the sugar residues are derived from nucleotide sugars and the genes for their biosynthesis seem to be well conserved among Gram-negative bacterial species. They include UDP-sugars synthesized from Glc-1P via UDP-Glc or from GlcNAc-1P via UDP-GlcNAc, GDP-sugars synthesized from Fru-6P via GDP-Man, and dTDP-sugars and CDP-sugars synthesized from Glc-1P via dTDP-Glc and CDP-Glc, respectively. CMP-sugars are also synthesized from UDP-GlcNAc. The O-antigen nucleotide sugar biosynthesis genes often form gene clusters with glycosyltransferase genes and other processing genes such as for translocation and polymerization.

[dTDP-L-Rha biosynthesis, Glc-1P => dTDP-L-Rha (module M00793, complete in this genome)]
(1) D-Glucose 1-phosphate => dTDP-glucose. dTTP + D-Glucose 1-phosphate <=> Diphosphate + dTDP-glucose (R02328, EC 2.7.7.24). Catalysed by glucose-1-phosphate thymidylyltransferase: BUPH_04547, BUPH_04587.
(2) dTDP-glucose => dTDP-4-oxo-6-deoxy-D-glucose. dTDP-glucose <=> dTDP-4-oxo-6-deoxy-D-glucose + H2O (R06513, EC 4.2.1.46). Catalysed by dTDP-glucose 4,6-dehydratase: BUPH_04546, BUPH_08185.
(3) dTDP-4-oxo-6-deoxy-D-glucose <=> dTDP-4-dehydro-beta-L-rhamnose (R06514, EC 5.1.3.13). Catalysed by dTDP-4-dehydrorhamnose 3,5-epimerase: BUPH_04548, BUPH_04588, BUPH_01776.
(4) dTDP-4-dehydro-beta-L-rhamnose => dTDP-L-rhamnose. dTDP-L-rhamnose + NADP+ <=> dTDP-4-dehydro-beta-L-rhamnose + NADPH + H+ (R02777, EC 1.1.1.133). Catalysed by dTDP-4-dehydrorhamnose reductase: BUPH_04549, rfbD (BUPH_08350), BUPH_01656.

[GDP-6-deoxy-Tal biosynthesis, GDP-Man => GDP-6-deoxy-Tal (module M01019, complete in this genome)]
(1) GDP-mannose => GDP-4-dehydro-6-deoxy-D-mannose. GDP-mannose <=> GDP-4-dehydro-6-deoxy-D-mannose + H2O (R00888, EC 4.2.1.47). Catalysed by GDPmannose 4,6-dehydratase: BUPH_02165, BUPH_04408.
(2) GDP-4-dehydro-6-deoxy-D-mannose => GDP-6-deoxy-D-talose. GDP-6-deoxy-D-talose + NAD+ <=> GDP-4-dehydro-6-deoxy-D-mannose + NADH + H+ (R03396, EC 1.1.1.135). Catalysed by GDP-6-deoxy-D-talose 4-dehydrogenase: BUPH_04545. Alternatively: GDP-6-deoxy-D-talose + NADP+ <=> GDP-4-dehydro-6-deoxy-D-mannose + NADPH + H+ (R03398, EC 1.1.1.135). Catalysed by GDP-6-deoxy-D-talose 4-dehydrogenase: BUPH_04545.

[CDP-Tyv biosynthesis, Glc-1P => CDP-Par => CDP-Tyv (module M01029, partly present)]
(1) D-Glucose 1-phosphate <=> CDP-glucose. CTP + D-Glucose 1-phosphate <=> Diphosphate + CDP-glucose (R00956, EC 2.7.7.33). Catalysed by glucose-1-phosphate cytidylyltransferase: BUPH_05546.
(2) CDP-glucose => CDP-4-dehydro-6-deoxy-D-glucose. CDP-glucose <=> CDP-4-dehydro-6-deoxy-D-glucose + H2O (R02426, EC 4.2.1.45). Catalysed by CDP-glucose 4,6-dehydratase: BUPH_05547.
(3) CDP-4-dehydro-6-deoxy-D-glucose => CDP-4-dehydro-3,6-dideoxy-D-glucose. CDP-4-dehydro-3,6-dideoxy-D-glucose + NAD+ + H2O <=> CDP-4-dehydro-6-deoxy-D-glucose + NADH + H+ (R03391, EC 1.17.1.1). Catalysed by CDP-4-dehydro-6-deoxyglucose reductase, E3: BUPH_03322; CDP-4-dehydro-6-deoxyglucose reductase, E1: BUPH_05548. Alternatively: CDP-4-dehydro-3,6-dideoxy-D-glucose + NADP+ + H2O <=> CDP-4-dehydro-6-deoxy-D-glucose + NADPH + H+ (R03392, EC 1.17.1.1). Catalysed by CDP-4-dehydro-6-deoxyglucose reductase, E3: BUPH_03322; CDP-4-dehydro-6-deoxyglucose reductase, E1: BUPH_05548.
(4) CDP-4-dehydro-3,6-dideoxy-D-glucose => CDP-3,6-dideoxy-D-glucose. Reaction R04265. No gene is listed for this step.
(5) CDP-3,6-dideoxy-D-glucose <=> CDP-3,6-dideoxy-D-mannose. Reaction R04266. No gene is listed for this step.

[Further reactions]
UDP-glucose => UDP-glucuronate. UDP-glucose + H2O + 2 NAD+ <=> UDP-glucuronate + 2 NADH + 2 H+ (R00286, EC 1.1.1.22). Catalysed by UDPglucose 6-dehydrogenase: BUPH_03200, BUPH_02174.
GDP-4-dehydro-6-deoxy-D-mannose => GDP-L-fucose. GDP-L-fucose + NADP+ <=> GDP-4-dehydro-6-deoxy-D-mannose + NADPH + H+ (R05692, EC 1.1.1.271). Catalysed by GDP-L-fucose synthase: BUPH_04409.
UDP-N-acetyl-alpha-D-glucosamine <=> UDP-N-acetyl-D-mannosamine (R00420, EC 5.1.3.14). Catalysed by UDP-N-acetylglucosamine 2-epimerase (non-hydrolysing): BUPH_01780.
D-Mannose 1-phosphate <=> GDP-mannose. GTP + D-Mannose 1-phosphate <=> Diphosphate + GDP-mannose (R00885, EC 2.7.7.13). Catalysed by mannose-1-phosphate guanylyltransferase / mannose-6-phosphate isomerase: BUPH_02176, BUPH_04404, BUPH_05637.
D-Glucose 1-phosphate <=> UDP-glucose. UTP + D-Glucose 1-phosphate <=> Diphosphate + UDP-glucose (R00289, EC 2.7.7.9). Catalysed by UTP--glucose-1-phosphate uridylyltransferase: BUPH_08466, BUPH_02157, BUPH_03023, BUPH_01187.
N-Acetyl-alpha-D-glucosamine 1-phosphate => UDP-N-acetyl-alpha-D-glucosamine. UTP + N-Acetyl-alpha-D-glucosamine 1-phosphate <=> Diphosphate + UDP-N-acetyl-alpha-D-glucosamine (R00416, EC 2.7.7.23). Catalysed by bifunctional UDP-N-acetylglucosamine pyrophosphorylase / glucosamine-1-phosphate N-acetyltransferase: BUPH_03686.

[Other genes on the map]
BUPH_05527: UDP-glucose 4-epimerase [K01784; EC 5.1.3.2]

[Compounds on the reference map, across all species]
UDP-glucose; UDP-N-acetyl-alpha-D-glucosamine; UDP-alpha-D-galactose; D-Fructose 6-phosphate; GDP-mannose; D-Glucose 1-phosphate; CMP-N-acetylneuraminate; UDP-glucuronate; UDP-N-acetyl-D-galactosamine; N-Acetylneuraminate; D-Mannose 6-phosphate; GDP-L-fucose; CDP-glucose; UDP-D-galacturonate; D-Mannose 1-phosphate; N-Acetyl-D-mannosamine; dTDP-4-dehydro-beta-L-rhamnose; dTDP-glucose; UDP-N-acetyl-D-mannosamine; CDP-4-dehydro-6-deoxy-D-glucose; GDP-4-dehydro-6-deoxy-D-mannose; CDP-abequose; UDP-L-iduronate; GDP-6-deoxy-D-talose; GDP-6-deoxy-D-mannose; dTDP-6-deoxy-beta-L-talose; dTDP-L-rhamnose; CDP-3,6-dideoxy-D-glucose; CDP-3,6-dideoxy-D-mannose; UDP-alpha-D-galactofuranose; dTDP-4-amino-4,6-dideoxy-D-glucose; CDP-4-dehydro-3,6-dideoxy-D-glucose; dTDP-4-amino-4,6-dideoxy-D-galactose; N-Acetyl-alpha-D-glucosamine 1-phosphate; UDP-N-acetyl-2-amino-2-deoxy-D-glucuronate; UDP-2-acetamido-4-dehydro-2,6-dideoxyglucose; UDP-2-acetamido-4-amino-2,4,6-trideoxy-alpha-D-glucose; dTDP-4-acetamido-4,6-dideoxy-D-glucose; UDP-N-acetyl-D-mannosaminouronate; dTDP-D-fucose; dTDP-4-oxo-6-deoxy-D-glucose; dTDP-3-oxo-6-deoxy-D-glucose; dTDP-3-amino-3,6-dideoxy-D-glucose; UDP-N-acetyl-D-galactosaminuronic acid; CDP-4-dehydro-3,6-dideoxy-D-glucose epimer; CDP-ascarylose; UDP-2,3-diacetamido-2,3-dideoxy-alpha-D-glucuronate; UDP-2,3-diacetamido-2,3-dideoxy-alpha-D-mannuronate; UDP-2-acetamido-2,6-dideoxy-beta-L-arabino-hexos-4-ulose; dTDP-3-amino-3,6-dideoxy-alpha-D-galactopyranose; dTDP-3-dehydro-6-deoxy-alpha-D-galactopyranose; UDP-4-amino-4,6-dideoxy-N-acetyl-beta-L-altrosamine; UDP-2,4-bis(acetamido)-2,4,6-trideoxy-beta-L-altropyranose; 2,4-Bis(acetamido)-2,4,6-trideoxy-beta-L-altropyranose; Pseudaminic acid; CMP-pseudaminic acid; dTDP-3-acetamido-3,6-dideoxy-alpha-D-galactopyranose; UDP-2-acetamido-3-amino-2,3-dideoxy-alpha-D-glucuronate; UDP-2-acetamido-2-deoxy-alpha-D-ribo-hex-3-uluronate; dTDP-4-acetamido-4,6-dideoxy-alpha-D-galactose; GDP-4-dehydro-3,6-dideoxy-alpha-D-mannose; GDP-beta-L-colitose; GDP-4-amino-4,6-dideoxy-alpha-D-mannose; GDP-4-acetamido-4,6-dideoxy-alpha-D-mannose; dTDP-alpha-D-fucofuranose; UDP-2-acetamido-2,6-dideoxy-beta-L-talose; UDP-2-acetamido-2,6-dideoxy-beta-L-lyxo-4-hexulose; UDP-N-acetyl-beta-L-fucosamine; UDP-2-acetamido-2-deoxy-alpha-D-galacturonamide; UDP-2,3-dideoxy-2-acetamido-3-acetamidino-alpha-D-mannuronic acid; UDP-2-acetamido-4-(D-alanylamino)-2,4,6-trideoxy-alpha-D-glucopyranose; UDP-2-acetamido-4-(D-alanylamino)-2,4,6-trideoxy-alpha-D-mannopyranose; 2-Acetamido-4-(D-alanylamino)-2,4,6-trideoxy-D-mannopyranose; 5-N-Acetyl-7-N-(D-alanyl)-legionaminic acid; CMP-5-N-acetyl-7-N-(D-alanyl)-legionaminic acid; UDP-2,4-diacetamido-2,4,6-trideoxy-beta-L-idose; UDP-2,4-diacetamido-2,4,6-trideoxy-beta-L-gulose; 2,4-Diacetamido-2,4,6-trideoxy-beta-L-gulose; 5,7-Diacetamido-3,5,7,9-tetradeoxy-L-glycero-D-galacto-non-2-ulosonic acid; CMP-5,7-diacetamido-3,5,7,9-tetradeoxy-L-glycero-D-galacto-non-2-ulosonic acid; dTDP-3-acetamido-3,6-dideoxy-alpha-D-glucose; UDP-2-acetamido-2,6-dideoxy-beta-L-mannose; UDP-2-acetamido-2,6-dideoxy-beta-L-glucose; UDP-2-acetamido-2,6-dideoxy-alpha-D-galactose; UDP-2-acetamido-2,6-dideoxy-alpha-D-glucose; UDP-2,6-dideoxy-2-acetamidino-beta-L-galactose; UDP-4-amino-4,6-dideoxy-N-acetyl-beta-L-idosamine; GDP-N-formyl-alpha-D-perosamine; UDP-2-acetamido-4-amino-2,4,6-trideoxy-D-galactose; UDP-2-acetamido-2-deoxy-L-altruronic acid

[Modules complete in this genome]
CMP-KDO biosynthesis, ribulose-5P => CMP-KDO (M00063)
ADP-LDmanHep biosynthesis, sedoheptulose-7P => ADP-LDmanHep (M00064)
dTDP-L-Rha biosynthesis, Glc-1P => dTDP-L-Rha (M00793)
GDP-L-Fuc biosynthesis, GDP-Man => GDP-L-Fuc (M01016)
GDP-6-deoxy-Tal biosynthesis, GDP-Man => GDP-6-deoxy-Tal (M01019)

[Related pathways]
Amino sugar and nucleotide sugar metabolism
